Organism: Homo sapiens
Evidence: text mining, prediction, high-throughput screens or automatic expansion of pathway diagrams; not curated as such by hand

Text-mined or predicted regulation:
1. Transcription factors without a cited paper, each regulates transcription of [this gene product]: CEBPA, FOS, HNF4A, MITF [PAZAR, DoRothEA confidence D]; CEBPZ, SP2, SRF, ZBTB33, ZFX [ReMap, DoRothEA confidence D]; PBX3 [ENCODE-proximal]

Target: ANKRD54
Identifier: Q6NXT1
Protein name: Ankyrin repeat domain-containing protein 54